Ethanolamine degradation in Halobacillus faecis

Class: Amine and polyamine degradation. Proteins placed by automatic annotation (unreviewed entries).

Member: ethanolamine ammonia-lyase (EC 4.3.1.7). Genes: eutC (HFA01_28360, A0A511WTS5), eutC (HFA01_28280, A0A511WTU5), eutB (HFA01_28370, A0A511WTW1), eutB (HFA01_28290, A0A511WUH7)
  ethanolamine = acetaldehyde + NH4(+) [RHEA:15313]
